# Purine metabolism - Babesia bigemina
KEGG pathway bbig00230
Organism: Babesia bigemina (Eukaryotes > Protists > Alveolates > Apicomplexans)
The steps and any description are KEGG's general ones. This genome's genes are matched to them by orthology.
Only part of this genome's gene assignments is listed here.
Class: Metabolism > Nucleotide metabolism

Guanine ribonucleotide biosynthesis, IMP => GDP,GTP (module M00050, complete in this genome):
1) IMP => Xanthosine 5'-phosphate. IMP + NAD+ + H2O <=> Xanthosine 5'-phosphate + NADH + H+ (R01130, EC 1.1.1.205). Catalysed by IMP dehydrogenase: BBBOND_0401280.
2) Xanthosine 5'-phosphate => GMP. ATP + Xanthosine 5'-phosphate + Ammonia <=> AMP + Diphosphate + GMP (R01230, EC 6.3.5.2). Catalysed by GMP synthase (glutamine-hydrolysing): BBBOND_0106630. Alternatively: ATP + Xanthosine 5'-phosphate + L-Glutamine + H2O <=> AMP + Diphosphate + GMP + L-Glutamate (R01231, EC 6.3.5.2). Catalysed by GMP synthase (glutamine-hydrolysing): BBBOND_0106630.
3) GMP <=> GDP. ATP + GMP <=> ADP + GDP (R00332, EC 2.7.4.8). Catalysed by guanylate kinase: BBBOND_0103970.
4) GDP <=> GTP. ATP + GDP <=> ADP + GTP (R00330, EC 2.7.4.6). Catalysed by nucleoside-diphosphate kinase: BBBOND_0309300.

Adenine ribonucleotide biosynthesis, IMP => ADP,ATP (module M00049, complete in this genome):
1) IMP => N6-(1,2-Dicarboxyethyl)-AMP. GTP + IMP + L-Aspartate <=> GDP + Orthophosphate + N6-(1,2-Dicarboxyethyl)-AMP (R01135, EC 6.3.4.4). Catalysed by adenylosuccinate synthase: BBBOND_0105340.
2) N6-(1,2-Dicarboxyethyl)-AMP => AMP. N6-(1,2-Dicarboxyethyl)-AMP <=> Fumarate + AMP (R01083, EC 4.3.2.2). Catalysed by adenylosuccinate lyase: BBBOND_0302130.
3) AMP <=> ADP. ATP + AMP <=> 2 ADP (R00127, EC 2.7.4.3). Catalysed by adenylate kinase: BBBOND_0105480, BBBOND_0111260; adenylate kinase: BBBOND_0102765.
4) ADP <=> ATP. ATP + NDP <=> ADP + Nucleoside triphosphate (R00331, EC 2.7.4.6). Catalysed by nucleoside-diphosphate kinase: BBBOND_0309300.

Deoxyribonucleotide biosynthesis, ADP/GDP/CDP/UDP => dATP/dGTP/dCTP/dUTP (module M00053, complete in this genome):
1) ADP => dADP. dADP + Thioredoxin disulfide + H2O <=> Thioredoxin + ADP (R02017, EC 1.17.4.1). Catalysed by ribonucleoside-diphosphate reductase subunit M1: BBBOND_0405840; ribonucleoside-diphosphate reductase subunit M2: BBBOND_0108310, BBBOND_0401730.
2) dADP <=> dATP. ATP + dADP <=> ADP + dATP (R01137, EC 2.7.4.6). Catalysed by nucleoside-diphosphate kinase: BBBOND_0309300.
3) New starting compound: GDP => dGDP. dGDP + Thioredoxin disulfide + H2O <=> GDP + Thioredoxin (R02019, EC 1.17.4.1). Catalysed by ribonucleoside-diphosphate reductase subunit M1: BBBOND_0405840; ribonucleoside-diphosphate reductase subunit M2: BBBOND_0108310, BBBOND_0401730.
4) dGDP <=> dGTP. ATP + dGDP <=> ADP + dGTP (R01857, EC 2.7.4.6). Catalysed by nucleoside-diphosphate kinase: BBBOND_0309300.
5) New starting compound: CDP => dCDP. dCDP + Thioredoxin disulfide + H2O <=> Thioredoxin + CDP (R02024, EC 1.17.4.1). Catalysed by ribonucleoside-diphosphate reductase subunit M1: BBBOND_0405840; ribonucleoside-diphosphate reductase subunit M2: BBBOND_0108310, BBBOND_0401730.
6) dCDP => dCTP. ATP + dCDP <=> ADP + dCTP (R02326, EC 2.7.4.6). Catalysed by nucleoside-diphosphate kinase: BBBOND_0309300.
7) New starting compound: UDP => dUDP. dUDP + Thioredoxin disulfide + H2O <=> Thioredoxin + UDP (R02018, EC 1.17.4.1). Catalysed by ribonucleoside-diphosphate reductase subunit M1: BBBOND_0405840; ribonucleoside-diphosphate reductase subunit M2: BBBOND_0108310, BBBOND_0401730.
8) dUDP => dUTP. ATP + dUDP <=> ADP + dUTP (R02331, EC 2.7.4.6). Catalysed by nucleoside-diphosphate kinase: BBBOND_0309300.

Further reactions:
1-(5'-Phosphoribosyl)-5-amino-4-(N-succinocarboxamide)-imidazole <=> 1-(5'-Phosphoribosyl)-5-amino-4-imidazolecarboxamide. 1-(5'-Phosphoribosyl)-5-amino-4-(N-succinocarboxamide)-imidazole <=> Fumarate + 1-(5'-Phosphoribosyl)-5-amino-4-imidazolecarboxamide (R04559, EC 4.3.2.2). Catalysed by adenylosuccinate lyase: BBBOND_0302130.
Adenosine => Inosine. Adenosine + H2O <=> Inosine + Ammonia (R01560, EC 3.5.4.4). Catalysed by adenosine deaminase: BBBOND_0205440.
D-Ribose 5-phosphate => 5-Phospho-alpha-D-ribose 1-diphosphate. ATP + D-Ribose 5-phosphate <=> AMP + 5-Phospho-alpha-D-ribose 1-diphosphate (R01049, EC 2.7.6.1). Catalysed by ribose-phosphate pyrophosphokinase: BBBOND_0105440.
1-(5'-Phosphoribosyl)-5-amino-4-imidazolecarboxamide <=> 5-Amino-4-imidazolecarboxyamide. 1-(5'-Phosphoribosyl)-5-amino-4-imidazolecarboxamide + Diphosphate <=> 5-Amino-4-imidazolecarboxyamide + 5-Phospho-alpha-D-ribose 1-diphosphate (R04378, EC 2.4.2.7). Catalysed by adenine phosphoribosyltransferase: BBBOND_0200180, BBBOND_0404010.
dAMP <=> dADP. ATP + dAMP <=> ADP + dADP (R01547, EC 2.7.4.3). Catalysed by adenylate kinase: BBBOND_0105480, BBBOND_0111260; adenylate kinase: BBBOND_0102765.
Deoxyadenosine => Deoxyinosine. Deoxyadenosine + H2O <=> Deoxyinosine + Ammonia (R02556, EC 3.5.4.4). Catalysed by adenosine deaminase: BBBOND_0205440.
AMP <=> Adenine. AMP + Diphosphate <=> Adenine + 5-Phospho-alpha-D-ribose 1-diphosphate (R00190, EC 2.4.2.7). Catalysed by adenine phosphoribosyltransferase: BBBOND_0200180, BBBOND_0404010.
P1,P4-Bis(5'-adenosyl)tetraphosphate => ATP. P1,P4-Bis(5'-adenosyl)tetraphosphate + H2O <=> ATP + AMP (R00184, EC 3.6.1.17). Catalysed by bis(5'-nucleosidyl)-tetraphosphatase: BBBOND_0202780, BBBOND_0202820.
3',5'-Cyclic AMP => AMP. 3',5'-Cyclic AMP + H2O <=> AMP (R00191, EC 3.1.4.17). Catalysed by 3',5'-cyclic-nucleotide phosphodiesterase: BBBOND_0401680.
dGTP => dGMP. dGTP + H2O <=> dGMP + Diphosphate (R01855, EC 3.6.1.-). Catalysed by XTP/dITP diphosphohydrolase: BBBOND_0302770.
dGMP <=> dGDP. ATP + dGMP <=> ADP + dGDP (R02090, EC 2.7.4.8). Catalysed by guanylate kinase: BBBOND_0103970.
N6-Succino-2-amino-2'-deoxyadenylate => dZMP. N6-Succino-2-amino-2'-deoxyadenylate <=> dZMP + Fumarate (R12851, EC 4.3.2.2). Catalysed by adenylosuccinate lyase: BBBOND_0302130.
dZMP => dZDP. dZMP + ATP <=> dZDP + ADP (R12852, EC 2.7.4.8). Catalysed by guanylate kinase: BBBOND_0103970.
dZDP => dZTP. dZDP + ATP <=> dZTP + ADP (R12853, EC 2.7.4.6). Catalysed by nucleoside-diphosphate kinase: BBBOND_0309300.
3',5'-Cyclic GMP => GMP. 3',5'-Cyclic GMP + H2O <=> GMP (R01234, EC 3.1.4.17). Catalysed by 3',5'-cyclic-nucleotide phosphodiesterase: BBBOND_0401680.
GTP => P1,P4-Bis(5'-guanosyl) tetraphosphate. P1,P4-Bis(5'-guanosyl) tetraphosphate + H2O <=> GTP + GMP (R01232, EC 3.6.1.17). Catalysed by bis(5'-nucleosidyl)-tetraphosphatase: BBBOND_0202780, BBBOND_0202820.
P1,P3-Bis(5'-adenosyl) triphosphate => ADP. P1,P3-Bis(5'-adenosyl) triphosphate + H2O <=> ADP + AMP (R00187, EC 3.6.1.29). Catalysed by bis(5'-adenosyl)-triphosphatase: BBBOND_0405790.
IDP <=> ITP. ATP + IDP <=> ADP + ITP (R00722, EC 2.7.4.6). Catalysed by nucleoside-diphosphate kinase: BBBOND_0309300.
ITP => IMP. ITP + H2O <=> IMP + Diphosphate (R00720, EC 3.6.1.66). Catalysed by XTP/dITP diphosphohydrolase: BBBOND_0302770.
P1,P4-Bis(5'-xanthosyl) tetraphosphate => XTP. P1,P4-Bis(5'-xanthosyl) tetraphosphate + H2O <=> XTP + Xanthosine 5'-phosphate (R02805, EC 3.6.1.17). Catalysed by bis(5'-nucleosidyl)-tetraphosphatase: BBBOND_0202780, BBBOND_0202820.
XTP => Xanthosine 5'-phosphate. XTP + H2O <=> Xanthosine 5'-phosphate + Diphosphate (R02720, EC 3.6.1.66). Catalysed by XTP/dITP diphosphohydrolase: BBBOND_0302770.
dIDP <=> dITP. ATP + dIDP <=> ADP + dITP (R03530, EC 2.7.4.6). Catalysed by nucleoside-diphosphate kinase: BBBOND_0309300.
dITP => 2'-Deoxyinosine 5'-phosphate. dITP + H2O <=> 2'-Deoxyinosine 5'-phosphate + Diphosphate (R03531, EC 3.6.1.66). Catalysed by XTP/dITP diphosphohydrolase: BBBOND_0302770.

Modules complete in this genome:
Adenine ribonucleotide biosynthesis, IMP => ADP,ATP (M00049)
Guanine ribonucleotide biosynthesis, IMP => GDP,GTP (M00050)
Deoxyribonucleotide biosynthesis, ADP/GDP/CDP/UDP => dATP/dGTP/dCTP/dUTP (M00053)
PRPP biosynthesis, ribose-5P => PRPP (M00005)
